EMBL GEMs Anaerobranca californiensis DSM 14826: Methionine Metabolism
Organism: Anaerobranca californiensis DSM 14826
11 reactions and 8 genes.
The model file names no subsystems; reactions are grouped by the subsystem or pathway that their identifiers have in BiGG, VMH, KEGG or MetaCyc, so a group may be only a fragment of its pathway.

1. S-adenosylhomocysteine nucleosidase (AHCYSNS), EC 3.2.2.9
   S-Adenosyl-L-homocysteine + H2O → Adenine + S-Ribosyl-L-homocysteine  (cytosol)
   Genes: WP_072908195.1

2. S-ribosylhomocysteine cleavage enzyme (RHCCE), EC 4.4.1.21
   S-Ribosyl-L-homocysteine → 4,5-dihydroxy-2,3-pentanedione + L-Homocysteine  (cytosol)
   Genes: WP_072908034.1

3. 4,5-dihydroxy-2,3-pentanedione cyclization (spontaneous) (DHPTDCs2)
   4,5-dihydroxy-2,3-pentanedione → (2R,4S)-2-methyl-2,4-dihydroxydihydrofuran-3-one  (cytosol)
   Genes: none (spontaneous)

4. (2R,4S)-2-methyl-2,3,3,4-tetrahydroxytetrahydrofuran synthesis (spontaneous) (MTHTHFSs)
   H2O + (2R,4S)-2-methyl-2,4-dihydroxydihydrofuran-3-one → (2R,4S)-2-methyl-2,3,3,4-tetrahydroxytetrahydrofuran  (cytosol)
   Genes: none (spontaneous)

5. Cystathionine beta synthase (CYSTS), EC 4.2.1.22
   L-Homocysteine + L-Serine → L-Cystathionine + H2O  (cytosol)
   Genes: WP_072908038.1

6. Cystathionine g lyase (CYSTGL), EC 4.4.1.1
   L-Cystathionine + H2O → 2-Oxobutanoate + L-Cysteine + Ammonium  (cytosol)
   Genes: WP_072908036.1

7. Methionine synthase (METS), EC 2.1.1.13
   5-Methyltetrahydrofolate + L-Homocysteine → H+ + L-Methionine + 5,6,7,8-Tetrahydrofolate  (cytosol)
   Genes: WP_072908383.1

8. Methionine adenosyltransferase (METAT), EC 2.5.1.6
   ATP + H2O + L-Methionine → S-Adenosyl-L-methionine + Phosphate + Diphosphate  (cytosol)
   Genes: WP_072907799.1

9. Methionine g lyase (METGL), EC 4.4.1.11
   H2O + L-Methionine → 2-Oxobutanoate + Ammonium + Methanethiol  (cytosol)
   Genes: WP_072907303.1

10. Homoserine O trans acetylase (HSERTA), EC 2.3.1.31
   Acetyl-CoA + L-Homoserine ⇌ CoA + O Acetyl L homoserine  (cytosol)
   Genes: WP_072908484.1

11. O acetylhomoserine  thiol  lyase (AHSERL2), EC 2.5.1.49
   Hydrogen sulfide + O Acetyl L homoserine → Acetate + H+ + L-Homocysteine  (cytosol)

Genes: WP_072908195.1, WP_072908036.1, WP_072908038.1, WP_072908484.1, WP_072907799.1, WP_072907303.1, WP_072908383.1, WP_072908034.1